# Prupe.1G369400 targets (part 1 of 2)

Organism: Prunus persica
Source: PlantRegMap
Method: promoter motif matches that lie in conserved elements or pass the FunTFBS conservation filter

Targets with a functional binding site (FunTFBS) (777):
Prupe.1G013700, Prupe.1G020800, Prupe.1G021300, Prupe.1G023400, Prupe.1G031000, Prupe.1G034100, Prupe.1G034300, Prupe.1G034600, Prupe.1G035100, Prupe.1G042400, Prupe.1G042500, Prupe.1G060700, Prupe.1G060900, Prupe.1G064900, Prupe.1G068400, Prupe.1G081700, Prupe.1G082800, Prupe.1G084900, Prupe.1G088400, Prupe.1G097600, Prupe.1G099600, Prupe.1G102400, Prupe.1G111900, Prupe.1G118400, Prupe.1G122300,
Prupe.1G123000, Prupe.1G123100, Prupe.1G124500, Prupe.1G125500, Prupe.1G129100, Prupe.1G131700, Prupe.1G132600, Prupe.1G133700, Prupe.1G135400, Prupe.1G147500, Prupe.1G153100, Prupe.1G154300, Prupe.1G155400, Prupe.1G155600, Prupe.1G156000, Prupe.1G169400, Prupe.1G177700, Prupe.1G180600, Prupe.1G181300, Prupe.1G181800, Prupe.1G188600, Prupe.1G189000, Prupe.1G190800, Prupe.1G191400, Prupe.1G196400,
Prupe.1G196500, Prupe.1G198300, Prupe.1G207600, Prupe.1G207700, Prupe.1G216100, Prupe.1G218000, Prupe.1G219000, Prupe.1G220700, Prupe.1G222700, Prupe.1G235100, Prupe.1G235200, Prupe.1G237900, Prupe.1G238000, Prupe.1G239900, Prupe.1G240800, Prupe.1G243100, Prupe.1G243900, Prupe.1G244000, Prupe.1G252600, Prupe.1G260600, Prupe.1G261700, Prupe.1G269100, Prupe.1G272600, Prupe.1G278500, Prupe.1G286500,
Prupe.1G301500, Prupe.1G304100, Prupe.1G305800, Prupe.1G306300, Prupe.1G310000, Prupe.1G316200, Prupe.1G316600, Prupe.1G318600, Prupe.1G319800, Prupe.1G324100, Prupe.1G331800, Prupe.1G334300, Prupe.1G338100, Prupe.1G341100, Prupe.1G348500, Prupe.1G348600, Prupe.1G363200, Prupe.1G368300, Prupe.1G370600, Prupe.1G371500, Prupe.1G374800, Prupe.1G375000, Prupe.1G378200, Prupe.1G391800, Prupe.1G392500,
Prupe.1G394700, Prupe.1G394800, Prupe.1G401100, Prupe.1G402100, Prupe.1G405600, Prupe.1G405700, Prupe.1G410200, Prupe.1G416700, Prupe.1G421400, Prupe.1G423900, Prupe.1G425300, Prupe.1G425900, Prupe.1G432700, Prupe.1G433600, Prupe.1G444600, Prupe.1G447000, Prupe.1G450500, Prupe.1G464100, Prupe.1G467400, Prupe.1G467500, Prupe.1G474300, Prupe.1G481700, Prupe.1G482900, Prupe.1G484400, Prupe.1G500600,
Prupe.1G501900, Prupe.1G502400, Prupe.1G503200, Prupe.1G506100, Prupe.1G514600, Prupe.1G515000, Prupe.1G516300, Prupe.1G530300, Prupe.1G531100, Prupe.1G533100, Prupe.1G535800, Prupe.1G553900, Prupe.1G554600, Prupe.1G559400, Prupe.1G560900, Prupe.1G561300, Prupe.1G564300, Prupe.1G579700, Prupe.1G586000, Prupe.2G001200, Prupe.2G008700, Prupe.2G012800, Prupe.2G013200, Prupe.2G013700, Prupe.2G019800,
Prupe.2G024700, Prupe.2G026800, Prupe.2G027100, Prupe.2G027900, Prupe.2G029900, Prupe.2G030600, Prupe.2G032100, Prupe.2G035500, Prupe.2G038300, Prupe.2G066000, Prupe.2G073200, Prupe.2G073300, Prupe.2G077600, Prupe.2G079700, Prupe.2G084500, Prupe.2G096500, Prupe.2G096600, Prupe.2G097200, Prupe.2G099600, Prupe.2G103700, Prupe.2G106900, Prupe.2G107100, Prupe.2G109600, Prupe.2G110700, Prupe.2G114300,
Prupe.2G119700, Prupe.2G122100, Prupe.2G122200, Prupe.2G129100, Prupe.2G132000, Prupe.2G132100, Prupe.2G135000, Prupe.2G135200, Prupe.2G135400, Prupe.2G136300, Prupe.2G136600, Prupe.2G139100, Prupe.2G144900, Prupe.2G146500, Prupe.2G146600, Prupe.2G148100, Prupe.2G151000, Prupe.2G153000, Prupe.2G164300, Prupe.2G165700, Prupe.2G166000, Prupe.2G171700, Prupe.2G174400, Prupe.2G177300, Prupe.2G182600,
Prupe.2G194500, Prupe.2G195100, Prupe.2G196500, Prupe.2G196600, Prupe.2G213000, Prupe.2G214700, Prupe.2G216900, Prupe.2G219900, Prupe.2G220700, Prupe.2G224800, Prupe.2G231300, Prupe.2G232800, Prupe.2G233600, Prupe.2G237700, Prupe.2G242500, Prupe.2G253700, Prupe.2G254600, Prupe.2G256700, Prupe.2G263600, Prupe.2G264300, Prupe.2G264500, Prupe.2G266900, Prupe.2G269800, Prupe.2G275700, Prupe.2G280300,
Prupe.2G280900, Prupe.2G282200, Prupe.2G286400, Prupe.2G291400, Prupe.2G302300, Prupe.2G302400, Prupe.2G303500, Prupe.2G307300, Prupe.2G312000, Prupe.2G314800, Prupe.2G316900, Prupe.2G317800, Prupe.2G322500, Prupe.2G327900, Prupe.3G000900, Prupe.3G001000, Prupe.3G003500, Prupe.3G004100, Prupe.3G011100, Prupe.3G011800, Prupe.3G014400, Prupe.3G017400, Prupe.3G017500, Prupe.3G026700, Prupe.3G030000,
Prupe.3G035900, Prupe.3G036000, Prupe.3G036100, Prupe.3G046100, Prupe.3G046900, Prupe.3G052300, Prupe.3G052800, Prupe.3G059400, Prupe.3G062800, Prupe.3G063100, Prupe.3G077700, Prupe.3G078400, Prupe.3G083200, Prupe.3G086500, Prupe.3G096400, Prupe.3G101900, Prupe.3G106900, Prupe.3G107700, Prupe.3G108200, Prupe.3G117700, Prupe.3G125500, Prupe.3G134600, Prupe.3G134700, Prupe.3G139500, Prupe.3G149200,
Prupe.3G152900, Prupe.3G162200, Prupe.3G164100, Prupe.3G168300, Prupe.3G169100, Prupe.3G169300, Prupe.3G170300, Prupe.3G171000, Prupe.3G172700, Prupe.3G184000, Prupe.3G190200, Prupe.3G191200, Prupe.3G200200, Prupe.3G200600, Prupe.3G200700, Prupe.3G204700, Prupe.3G216900, Prupe.3G217200, Prupe.3G222000, Prupe.3G222500, Prupe.3G228000, Prupe.3G228400, Prupe.3G231100, Prupe.3G232900, Prupe.3G233500,
Prupe.3G245600, Prupe.3G246000, Prupe.3G248500, Prupe.3G250000, Prupe.3G254500, Prupe.3G267400, Prupe.3G268000, Prupe.3G269000, Prupe.3G269900, Prupe.3G273700, Prupe.3G280200, Prupe.3G283600, Prupe.3G286800, Prupe.3G291500, Prupe.3G300600, Prupe.3G303400, Prupe.3G307800, Prupe.3G308200, Prupe.3G311100, Prupe.3G315600, Prupe.3G315700, Prupe.4G000600, Prupe.4G001400, Prupe.4G009100, Prupe.4G010300,
Prupe.4G013600, Prupe.4G015200, Prupe.4G018700, Prupe.4G021200, Prupe.4G021900, Prupe.4G022200, Prupe.4G025300, Prupe.4G035100, Prupe.4G040100, Prupe.4G043300, Prupe.4G044100, Prupe.4G044600, Prupe.4G048800, Prupe.4G051400, Prupe.4G053300, Prupe.4G053500, Prupe.4G061000, Prupe.4G061400, Prupe.4G061500, Prupe.4G062000, Prupe.4G062400, Prupe.4G065600, Prupe.4G065700, Prupe.4G067000, Prupe.4G067300,
Prupe.4G073900, Prupe.4G074000, Prupe.4G074600, Prupe.4G083700, Prupe.4G084300, Prupe.4G084400, Prupe.4G085900, Prupe.4G089900, Prupe.4G095400, Prupe.4G106400, Prupe.4G107000, Prupe.4G113200, Prupe.4G113500, Prupe.4G114900, Prupe.4G117200, Prupe.4G117400, Prupe.4G119200, Prupe.4G120600, Prupe.4G121300, Prupe.4G124600, Prupe.4G124900, Prupe.4G125600, Prupe.4G126100, Prupe.4G131700, Prupe.4G135200,
Prupe.4G137900, Prupe.4G138000, Prupe.4G145000, Prupe.4G145600, Prupe.4G155800, Prupe.4G157600, Prupe.4G160200, Prupe.4G164400, Prupe.4G165200, Prupe.4G179800, Prupe.4G180600, Prupe.4G188700, Prupe.4G192000, Prupe.4G197100, Prupe.4G204800, Prupe.4G215800, Prupe.4G220200, Prupe.4G221200, Prupe.4G224700, Prupe.4G227900, Prupe.4G228000, Prupe.4G233500, Prupe.4G234000, Prupe.4G235200, Prupe.4G242700,
Prupe.4G247800, Prupe.4G248300, Prupe.4G248600, Prupe.4G248900, Prupe.4G251500, Prupe.4G251600, Prupe.4G254600, Prupe.4G255000, Prupe.4G256900, Prupe.4G261700, Prupe.4G262500, Prupe.4G263600, Prupe.4G267000, Prupe.4G267100, Prupe.4G267600, Prupe.4G270800, Prupe.4G276400, Prupe.4G279200, Prupe.4G280500, Prupe.4G288500, Prupe.4G289100, Prupe.5G005000, Prupe.5G009100, Prupe.5G013100, Prupe.5G024700,
Prupe.5G028400, Prupe.5G029800, Prupe.5G032200, Prupe.5G033000, Prupe.5G034300, Prupe.5G036200, Prupe.5G041700, Prupe.5G059100, Prupe.5G060400, Prupe.5G060500, Prupe.5G064300, Prupe.5G068000, Prupe.5G068600, Prupe.5G075200, Prupe.5G077500, Prupe.5G082300, Prupe.5G090400, Prupe.5G090700, Prupe.5G093200, Prupe.5G096800, Prupe.5G097900, Prupe.5G104100, Prupe.5G104300, Prupe.5G104600, Prupe.5G110900,
Prupe.5G113200, Prupe.5G115800, Prupe.5G117900, Prupe.5G125100, Prupe.5G130100, Prupe.5G131500, Prupe.5G131900, Prupe.5G132400, Prupe.5G132700, Prupe.5G137600, Prupe.5G146400, Prupe.5G157500, Prupe.5G164600, Prupe.5G165700, Prupe.5G165800, Prupe.5G172600, Prupe.5G174200, Prupe.5G181100, Prupe.5G183200, Prupe.5G186300, Prupe.5G187800, Prupe.5G189300, Prupe.5G192700, Prupe.5G193900, Prupe.5G204800,
Prupe.5G206000, Prupe.5G207800, Prupe.5G208300, Prupe.5G210200, Prupe.5G215400, Prupe.5G218400, Prupe.5G221000, Prupe.5G228700, Prupe.5G229700, Prupe.5G230000, Prupe.5G230800, Prupe.5G232600, Prupe.5G234100, Prupe.5G234200, Prupe.5G234600, Prupe.5G236700, Prupe.5G240200, Prupe.5G240900, Prupe.5G243200, Prupe.5G245700, Prupe.5G245800, Prupe.6G003200, Prupe.6G003500, Prupe.6G004000, Prupe.6G005400,
Prupe.6G007000, Prupe.6G011700, Prupe.6G012000, Prupe.6G014400, Prupe.6G015800, Prupe.6G018100, Prupe.6G022800, Prupe.6G026700, Prupe.6G029300, Prupe.6G032800, Prupe.6G035700, Prupe.6G035800, Prupe.6G039300, Prupe.6G042100, Prupe.6G057300, Prupe.6G061700, Prupe.6G063400, Prupe.6G065400, Prupe.6G066900, Prupe.6G068800, Prupe.6G069700, Prupe.6G070100, Prupe.6G071800, Prupe.6G073000, Prupe.6G077600,
Prupe.6G078900, Prupe.6G079100, Prupe.6G080100, Prupe.6G080700, Prupe.6G083100, Prupe.6G083800, Prupe.6G093900, Prupe.6G103300, Prupe.6G105800, Prupe.6G111700, Prupe.6G113100, Prupe.6G115500, Prupe.6G118300, Prupe.6G118700, Prupe.6G123300, Prupe.6G123400, Prupe.6G123600, Prupe.6G126000, Prupe.6G127900, Prupe.6G129100, Prupe.6G132400, Prupe.6G136900, Prupe.6G140200, Prupe.6G147600, Prupe.6G148600,
Prupe.6G154200, Prupe.6G154300, Prupe.6G155800, Prupe.6G159200, Prupe.6G159600, Prupe.6G161200, Prupe.6G163100, Prupe.6G166100, Prupe.6G167900, Prupe.6G168100, Prupe.6G169700, Prupe.6G171700, Prupe.6G171900, Prupe.6G173700, Prupe.6G174800, Prupe.6G175100, Prupe.6G175200, Prupe.6G177500, Prupe.6G180700, Prupe.6G186100, Prupe.6G187600, Prupe.6G187800, Prupe.6G192800, Prupe.6G193400, Prupe.6G193800,
Prupe.6G195400, Prupe.6G203900, Prupe.6G205200, Prupe.6G210600, Prupe.6G217100, Prupe.6G223200, Prupe.6G227300, Prupe.6G234900, Prupe.6G235500, Prupe.6G236200, Prupe.6G242400, Prupe.6G247200, Prupe.6G247900, Prupe.6G253600, Prupe.6G255400, Prupe.6G256200, Prupe.6G265300, Prupe.6G270900, Prupe.6G271500, Prupe.6G271600, Prupe.6G276500, Prupe.6G277200, Prupe.6G279300, Prupe.6G279700, Prupe.6G283500,
Prupe.6G288700, Prupe.6G299100, Prupe.6G299700, Prupe.6G314700, Prupe.6G315400, Prupe.6G316600, Prupe.6G320900, Prupe.6G323100, Prupe.6G325400, Prupe.6G326300, Prupe.6G327200, Prupe.6G329500, Prupe.6G332500, Prupe.6G336100, Prupe.6G339500, Prupe.6G340600, Prupe.6G343400, Prupe.6G343600, Prupe.6G346800, Prupe.6G347400, Prupe.6G347600, Prupe.6G350300, Prupe.6G351100, Prupe.6G356300, Prupe.6G360600,
Prupe.6G362100, Prupe.7G002800, Prupe.7G004000, Prupe.7G004200, Prupe.7G006100, Prupe.7G009800, Prupe.7G011300, Prupe.7G024400, Prupe.7G027500, Prupe.7G028600, Prupe.7G030300, Prupe.7G034500, Prupe.7G040700, Prupe.7G043300, Prupe.7G047000, Prupe.7G047700, Prupe.7G050600, Prupe.7G054000, Prupe.7G058300, Prupe.7G058700, Prupe.7G064300, Prupe.7G073400, Prupe.7G073500, Prupe.7G074000, Prupe.7G074100,
Prupe.7G086400, Prupe.7G087500, Prupe.7G089700, Prupe.7G090600, Prupe.7G092500, Prupe.7G093700, Prupe.7G094400, Prupe.7G099000, Prupe.7G100700, Prupe.7G104000, Prupe.7G112500, Prupe.7G115500, Prupe.7G115800, Prupe.7G119300, Prupe.7G119700, Prupe.7G123800, Prupe.7G127000, Prupe.7G136000, Prupe.7G142500, Prupe.7G146900, Prupe.7G152600, Prupe.7G155200, Prupe.7G157600, Prupe.7G163600, Prupe.7G167000,
Prupe.7G167700, Prupe.7G169100, Prupe.7G172600, Prupe.7G174100, Prupe.7G201800, Prupe.7G203200, Prupe.7G207300, Prupe.7G207500, Prupe.7G208400, Prupe.7G209100, Prupe.7G210600, Prupe.7G211400, Prupe.7G213100, Prupe.7G213200, Prupe.7G220600, Prupe.7G228100, Prupe.7G233300, Prupe.7G234600, Prupe.7G234800, Prupe.7G236100, Prupe.7G237900, Prupe.7G240000, Prupe.7G243400, Prupe.7G243600, Prupe.7G247900,
Prupe.7G250200, Prupe.7G253900, Prupe.7G254000, Prupe.7G254800, Prupe.7G259300, Prupe.7G260700, Prupe.7G268300, Prupe.7G269200, Prupe.7G271100, Prupe.8G000600, Prupe.8G007900, Prupe.8G016300, Prupe.8G016400, Prupe.8G017000, Prupe.8G022500, Prupe.8G022700, Prupe.8G024000, Prupe.8G027900, Prupe.8G030300, Prupe.8G034200, Prupe.8G035100, Prupe.8G042200, Prupe.8G044600, Prupe.8G046000, Prupe.8G054000,
Prupe.8G062800, Prupe.8G066400, Prupe.8G074500, Prupe.8G076500, Prupe.8G082700, Prupe.8G083300, Prupe.8G092400, Prupe.8G092800, Prupe.8G092900, Prupe.8G093100, Prupe.8G093200, Prupe.8G093600, Prupe.8G095700, Prupe.8G095800, Prupe.8G096500, Prupe.8G105300, Prupe.8G105500, Prupe.8G106500, Prupe.8G108800, Prupe.8G111400, Prupe.8G112000, Prupe.8G118400, Prupe.8G119500, Prupe.8G126800, Prupe.8G128800,
Prupe.8G138000, Prupe.8G139700, Prupe.8G145600, Prupe.8G147000, Prupe.8G163100, Prupe.8G164300, Prupe.8G170400, Prupe.8G176100, Prupe.8G180800, Prupe.8G190100, Prupe.8G192300, Prupe.8G203300, Prupe.8G206000, Prupe.8G206700, Prupe.8G211500, Prupe.8G213500, Prupe.8G215300, Prupe.8G220500, Prupe.8G222300, Prupe.8G225000, Prupe.8G231200, Prupe.8G231500, Prupe.8G232000, Prupe.8G233400, Prupe.8G236900,
Prupe.8G258500, Prupe.8G263500

Targets with a motif in a conserved element (1203):
Prupe.8G204100, Prupe.7G098100, Prupe.7G267500, Prupe.1G338800, Prupe.7G093800, Prupe.7G231400, Prupe.5G120300, Prupe.6G013900, Prupe.6G295300, Prupe.6G174400, Prupe.6G183200, Prupe.1G416200, Prupe.5G170000, Prupe.6G015200, Prupe.1G304900, Prupe.7G013800, Prupe.1G418400, Prupe.3G285200, Prupe.6G025100, Prupe.3G227900, Prupe.5G130800, Prupe.2G206000, Prupe.6G185800, Prupe.5G198300, Prupe.2G086500,
Prupe.6G127700, Prupe.2G112500, Prupe.6G244000, Prupe.1G022900, Prupe.2G237100, Prupe.7G056900, Prupe.1G218100, Prupe.4G189700, Prupe.6G050600, Prupe.1G023600, Prupe.1G075800, Prupe.6G226500, Prupe.6G061100, Prupe.6G340800, Prupe.6G157000, Prupe.5G058800, Prupe.1G301300, Prupe.1G097700, Prupe.2G235300, Prupe.2G093900, Prupe.2G208900, Prupe.6G201600, Prupe.2G007400, Prupe.1G306200, Prupe.8G127600,
Prupe.1G274600, Prupe.2G259800, Prupe.4G008400, Prupe.6G091300, Prupe.5G189800, Prupe.3G167600, Prupe.2G069300, Prupe.2G113900, Prupe.4G238800, Prupe.8G168100, Prupe.3G272700, Prupe.5G091200, Prupe.6G190800, Prupe.6G160700, Prupe.4G265500, Prupe.6G285300, Prupe.6G179000, Prupe.4G268000, Prupe.3G086000, Prupe.4G155900, Prupe.3G233900, Prupe.6G041500, Prupe.3G252000, Prupe.4G111100, Prupe.5G154800,
Prupe.5G049600, Prupe.1G269000, Prupe.6G235600, Prupe.7G211600, Prupe.5G107200, Prupe.7G171800, Prupe.6G114500, Prupe.2G176000, Prupe.2G090300, Prupe.7G218600, Prupe.1G319900, Prupe.6G008700, Prupe.7G116400, Prupe.2G245800, Prupe.5G157100, Prupe.7G257300, Prupe.2G147300, Prupe.5G089200, Prupe.4G047000, Prupe.1G265800, Prupe.8G166400, Prupe.4G053400, Prupe.6G342700, Prupe.2G118100, Prupe.1G515100,
Prupe.7G123100, Prupe.2G056800, Prupe.3G087300, Prupe.3G191900, Prupe.7G155400, Prupe.4G171100, Prupe.3G310800, Prupe.7G013200, Prupe.6G277500, Prupe.2G313300, Prupe.6G081200, Prupe.8G204500, Prupe.2G257600, Prupe.1G549600, Prupe.1G345700, Prupe.6G018400, Prupe.4G076300, Prupe.1G079100, Prupe.8G040600, Prupe.6G328900, Prupe.8G052800, Prupe.8G266500, Prupe.6G210200, Prupe.5G012200, Prupe.2G290500,
Prupe.3G029600, Prupe.3G195300, Prupe.2G004100, Prupe.4G148900, Prupe.5G193200, Prupe.1G520800, Prupe.6G313300, Prupe.3G058100, Prupe.2G255700, Prupe.4G068500, Prupe.1G094900, Prupe.4G117700, Prupe.3G218700, Prupe.1G510900, Prupe.1G149300, Prupe.2G177800, Prupe.7G232900, Prupe.6G340100, Prupe.3G115000, Prupe.1G225800, Prupe.3G291600, Prupe.3G131700, Prupe.1G274400, Prupe.2G267500, Prupe.3G274900,
Prupe.7G171000, Prupe.4G004800, Prupe.4G255100, Prupe.2G317500, Prupe.8G245800, Prupe.8G165000, Prupe.4G060200, Prupe.1G190700, Prupe.1G148200, Prupe.1G410700, Prupe.5G193000, Prupe.5G238600, Prupe.4G173200, Prupe.6G321400, Prupe.8G262400, Prupe.1G508400, Prupe.1G377000, Prupe.3G223600, Prupe.6G275400, Prupe.2G244300, Prupe.3G228700, Prupe.3G106100, Prupe.5G101100, Prupe.6G180400, Prupe.6G072500,
Prupe.1G412200, Prupe.6G068000, Prupe.1G500500, Prupe.1G299100, Prupe.1G132800, Prupe.1G387800, Prupe.4G006800, Prupe.6G188200, Prupe.3G302400, Prupe.6G293300, Prupe.6G055500, Prupe.1G002100, Prupe.2G170900, Prupe.3G123200, Prupe.3G187000, Prupe.2G039000, Prupe.4G130800, Prupe.6G179800, Prupe.6G253900, Prupe.1G478600, Prupe.1G260200, Prupe.1G519400, Prupe.4G017000, Prupe.6G088500, Prupe.5G146800,
Prupe.3G259800, Prupe.1G018400, Prupe.4G208400, Prupe.5G212700, Prupe.6G023800, Prupe.7G090700, Prupe.5G144600, Prupe.8G126300, Prupe.7G116300, Prupe.8G021600, Prupe.5G144400, Prupe.5G048500, Prupe.6G293600, Prupe.3G281500, Prupe.3G043400, Prupe.6G102300, Prupe.1G262000, Prupe.7G019800, Prupe.8G100700, Prupe.1G138800, Prupe.6G260600, Prupe.6G244900, Prupe.1G211200, Prupe.6G026500, Prupe.3G286600
